Lysine biosynthesis in Pseudomonas syringae pv. syringae B728a

Genome GCF_000012245.1 (Gammaproteobacteria); 12 of 12 orthologous groups present.

- MetL1, Aspartate kinase (COG0527; EC 2.7.2.4): PSYR_RS18370 (WP_003369901.1, 410 aa)
  L-aspartate + ATP = 4-phospho-L-aspartate + ADP
- Asd, Aspartate-semialdehyde dehydrogenase (COG0136; EC 1.2.1.11): PSYR_RS08640 (WP_011267156.1, 337 aa), PSYR_RS10345 (WP_002552957.1, 370 aa)
  L-aspartate 4-semialdehyde + phosphate + NADP(+) = 4-phospho-L-aspartate + NADPH + H(+)
- DapA, 4-hydroxy-tetrahydrodipicolinate synthase (COG0329; EC 4.3.3.7): PSYR_RS08060 (WP_003317384.1, 292 aa), PSYR_RS08425 (WP_011267131.1, 265 aa), PSYR_RS21895 (WP_004411794.1, 303 aa)
  L-aspartate 4-semialdehyde + pyruvate = (2S,4S)-4-hydroxy-2,3,4,5-tetrahydrodipicolinate + H2O + H(+)
- DapB, 4-hydroxy-tetrahydrodipicolinate reductase (COG0289; EC 1.17.1.8): PSYR_RS21705 (WP_003400159.1, 267 aa)
  (1) (S)-2,3,4,5-tetrahydrodipicolinate + NAD(+) + H2O = (2S,4S)-4-hydroxy-2,3,4,5-tetrahydrodipicolinate + NADH + H(+). (2) (S)-2,3,4,5-tetrahydrodipicolinate + NADP(+) + H2O = (2S,4S)-4-hydroxy-2,3,4,5-tetrahydrodipicolinate + NADPH + H(+)
- DapD, Tetrahydrodipicolinate N-succinyltransferase (COG2171; EC 2.3.1.117): PSYR_RS06915 (WP_011266969.1, 344 aa)
  (S)-2,3,4,5-tetrahydrodipicolinate + succinyl-CoA + H2O = (S)-2-succinylamino-6-oxoheptanedioate + CoA
- AbgB, N-acetyldiaminopimelate deacetylase (COG1473; EC 3.5.1.47): PSYR_RS18190 (WP_011268489.1, 385 aa)
  N-acetyl-(2S,6S)-2,6-diaminopimelate + H2O = (2S,6S)-2,6-diaminopimelate + acetate
- DapF, Diaminopimelate epimerase (COG0253; EC 5.1.1.7): PSYR_RS00940 (WP_003401768.1, 276 aa)
  (2S,6S)-2,6-diaminopimelate = meso-2,6-diaminopimelate
- LysA, Diaminopimelate decarboxylase (COG0019; EC 4.1.1.20): PSYR_RS00935 (WP_003401767.1, 415 aa), PSYR_RS13215 (WP_164920477.1, 371 aa), PSYR_RS13400 (WP_011267795.1, 402 aa), PSYR_RS21995 (WP_003368674.1, 387 aa)
  meso-2,6-diaminopimelate + H(+) = L-lysine + CO2
- ARO8, 2-aminoadipate aminotransferase (COG1167; EC 2.6.1.39): PSYR_RS01180 (WP_011266263.1, 473 aa), PSYR_RS09585 (WP_011267276.1, 388 aa), PSYR_RS10415 (WP_003366691.1, 479 aa), PSYR_RS15095 (WP_003400832.1, 468 aa), PSYR_RS15970 (WP_164920500.1, 469 aa), PSYR_RS22430 (WP_011268966.1, 446 aa), PSYR_RS26270 (WP_011269398.1, 520 aa)
  L-2-aminoadipate + 2-oxoglutarate = 2-oxoadipate + L-glutamate
- LysX, LysW-2-aminoadipate ligase (COG0189; EC 6.3.2.43): PSYR_RS00890 (WP_003401760.1, 301 aa), PSYR_RS02520 (WP_003316740.1, 319 aa), PSYR_RS10825 (WP_161632394.1, 325 aa), PSYR_RS13105 (WP_003420659.1, 528 aa), PSYR_RS13740 (WP_011267860.1, 319 aa)
  [amino-group carrier protein]-C-terminal-L-glutamate + L-2-aminoadipate + ATP = [amino-group carrier protein]-C-terminal-N-(1,4-dicarboxybutan-1-yl)-L-glutamine + ADP + phosphate + H(+)
- Lys2b, 2-aminoadipate reductase (COG3320; EC 1.2.1.31): PSYR_RS13240 (WP_011267771.1, 369 aa), PSYR_RS26010 (WP_011269374.1, 1148 aa)
  (1) (S)-2-amino-6-oxohexanoate + NADP(+) + H2O = L-2-aminoadipate + NADPH + 2 H(+). (2) (S)-2-amino-6-oxohexanoate + NAD(+) + H2O = L-2-aminoadipate + NADH + 2 H(+)
- Saccharopine reductase, EC 1.5.1.10 (COG1748): PSYR_RS09350 (WP_011267245.1, 375 aa)
